Organism: Paenarthrobacter aurescens TC1. Proteins placed by automatic annotation (unreviewed entries).

Sub-pathway: UDP-alpha-D-glucuronate from UDP-alpha-D-glucose
Step 1 of 1: UDP-glucose 6-dehydrogenase (EC 1.1.1.22). Genes: AAur_1182 (A1R406), AAur_3170 (A1R9F7), AAur_4110 (A1RC15)
  UDP-alpha-D-glucose + 2 NAD(+) + H2O = UDP-alpha-D-glucuronate + 2 NADH + 3 H(+) [RHEA:23596]

Pathway: UDP-alpha-D-glucuronate biosynthesis (nucleotide-sugar biosynthesis) in Paenarthrobacter aurescens TC1.
